Organism: Aegilops tauschii
Source: MapMan bin assignment (PLAZA 5.0)

Genes assigned to this bin (6):
AET6Gv20106500, AET3Gv20743300, AET4Gv20863200, AET2Gv21034600, AET4Gv20866000, AET2Gv21033600

MapMan bin: Secondary metabolism > phenolics > flavonoid biosynthesis > aurones > aureusidin synthase
Identifier: 9.2.2.8.1
Parent bin: Secondary metabolism > phenolics > flavonoid biosynthesis > aurones
